Pathway: Homologous recombination - Streptomyces ficellus
KEGG pathway sfic03440
Organism: Streptomyces ficellus (Prokaryotes > Bacteria > Actinomycetota > Streptomyces)
Derived from the reference map by orthology, which does not show that the pathway is active here.
Class: Genetic Information Processing > Replication and repair

Genes:
  EIZ62_16360: single-stranded DNA-binding protein [K03111]
  EIZ62_21840: single-stranded DNA-binding protein [K03111]
  recF (EIZ62_16205): DNA replication/repair protein RecF [K03629]
  recO (EIZ62_22665): DNA repair protein RecO [K03584]
  recR (EIZ62_14905): recombination protein RecR [K06187]
  recA (EIZ62_07685): recombinase RecA [K03553]
  polA (EIZ62_25195): DNA polymerase I [K02335; EC 2.7.7.7]
  ruvA (EIZ62_27640): Holliday junction branch migration protein RuvA [K03550]
  ruvB (EIZ62_27645): Holliday junction branch migration DNA helicase RuvB [K03551; EC 5.6.2.4]
  ruvC (EIZ62_27635): crossover junction endodeoxyribonuclease RuvC [K01159; EC 3.1.21.10]
  recG (EIZ62_08545): ATP-dependent DNA helicase RecG [K03655; EC 5.6.2.4]
  EIZ62_21710: ATP-dependent RecD-like DNA helicase [K03581; EC 3.1.11.5]
  EIZ62_24810: DNA polymerase III subunit alpha [K02337; EC 2.7.7.7]
  EIZ62_16215: DNA polymerase III subunit beta [K02338; EC 2.7.7.7]
  EIZ62_16995: DNA polymerase III subunit gamma and tau [K02343; EC 2.7.7.7]
  holA (EIZ62_22440): DNA polymerase III subunit delta [K02340; EC 2.7.7.7]
  EIZ62_14615: DNA polymerase III subunit delta' [K02341; EC 2.7.7.7]
  EIZ62_06500: 3'-5' exonuclease [K02342; EC 2.7.7.7]
  EIZ62_25960: DEDDh family exonuclease [K02342; EC 2.7.7.7]
  EIZ62_27560: 3'-5' exonuclease [K02342; EC 2.7.7.7]
  EIZ62_27870: primosomal protein N' [K04066; EC 5.6.2.4]
